Pathway: Lipoic acid metabolism - Streptomyces griseorubiginosus
KEGG pathway sge00785
Organism: Streptomyces griseorubiginosus (Prokaryotes > Bacteria > Actinomycetota > Streptomyces)
Genes are placed on KEGG's reference pathway by orthology. The organism may not use every step.
Class: Metabolism > Metabolism of cofactors and vitamins

Pyruvate oxidation, pyruvate => acetyl-CoA (module M00307, complete in this genome):
1. Pyruvate + Thiamin diphosphate => 2-(alpha-Hydroxyethyl)thiamine diphosphate. Pyruvate + Thiamin diphosphate <=> 2-(alpha-Hydroxyethyl)thiamine diphosphate + CO2 (R00014, EC 1.2.4.1). Catalysed by pyruvate dehydrogenase E1 component: aceE_1 (DWG14_05911), aceE_2 (DWG14_06145).
2. 2-(alpha-Hydroxyethyl)thiamine diphosphate + Enzyme N6-(lipoyl)lysine <=> [Dihydrolipoyllysine-residue acetyltransferase] S-acetyldihydrolipoyllysine + Thiamin diphosphate (R03270, EC 1.2.4.1). Catalysed by pyruvate dehydrogenase E1 component: aceE_1, aceE_2.
3. [Dihydrolipoyllysine-residue acetyltransferase] S-acetyldihydrolipoyllysine => Acetyl-CoA + Enzyme N6-(dihydrolipoyl)lysine. Acetyl-CoA + Enzyme N6-(dihydrolipoyl)lysine <=> CoA + [Dihydrolipoyllysine-residue acetyltransferase] S-acetyldihydrolipoyllysine (R02569, EC 2.3.1.12). Catalysed by pyruvate dehydrogenase E2 component (dihydrolipoyllysine-residue acetyltransferase): pdhC_1 (DWG14_00448), dlaT (DWG14_06148).
* Alternative to steps 1-3: Pyruvate => Acetyl-CoA. Pyruvate + CoA + NAD+ <=> Acetyl-CoA + CO2 + NADH + H+ (R00209, EC 1.2.1.104). Catalysed by pyruvate dehydrogenase E1 component: aceE_1, aceE_2; dihydrolipoyl dehydrogenase: pdhD (DWG14_06149); pyruvate dehydrogenase E2 component (dihydrolipoyllysine-residue acetyltransferase): pdhC_1, dlaT.
4. Enzyme N6-(dihydrolipoyl)lysine <=> Enzyme N6-(lipoyl)lysine. Enzyme N6-(dihydrolipoyl)lysine + NAD+ <=> Enzyme N6-(lipoyl)lysine + NADH + H+ (R07618, EC 1.8.1.4). Catalysed by dihydrolipoyl dehydrogenase: pdhD.

Lipoic acid biosynthesis, plants and bacteria, octanoyl-ACP => dihydrolipoyl-E2/H (module M00881, complete in this genome):
1. Octanoyl-[acp] => [Lipoyl-carrier protein E2]-N6-octanoyl-L-lysine. Octanoyl-[acp] + Lipoyl-carrier protein E2 <=> [Lipoyl-carrier protein E2]-N6-octanoyl-L-lysine + Acyl-carrier protein (R12427, EC 2.3.1.181). Catalysed by lipoyl(octanoyl) transferase: lipB (DWG14_06133).
2. [Lipoyl-carrier protein E2]-N6-octanoyl-L-lysine => Enzyme N6-(dihydrolipoyl)lysine. [Lipoyl-carrier protein E2]-N6-octanoyl-L-lysine + [Fe-S] cluster scaffold protein carrying a [4Fe-4S]2+ cluster + 2 S-Adenosyl-L-methionine + 2 Reduced [2Fe-2S] ferredoxin + 8 H+ <=> Enzyme N6-(dihydrolipoyl)lysine + [Fe-S] cluster scaffold protein + 2 Hydrogen sulfide + 4 Fe2+ + 2 L-Methionine + 2 5'-Deoxyadenosine + 2 Oxidized [2Fe-2S] ferredoxin (R12423, EC 2.8.1.8). Catalysed by lipoyl synthase: lipA (DWG14_06132).
3. From the substrate of step 1: Octanoyl-[acp] => [Glycine cleavage system H]-N6-octanoyl-L-lysine. Octanoyl-[acp] + Glycine cleavage system H <=> [Glycine cleavage system H]-N6-octanoyl-L-lysine + Acyl-carrier protein (R12428, EC 2.3.1.181). Catalysed by lipoyl(octanoyl) transferase: lipB.
4. [Glycine cleavage system H]-N6-octanoyl-L-lysine => Dihydrolipoylprotein. [Glycine cleavage system H]-N6-octanoyl-L-lysine + [Fe-S] cluster scaffold protein carrying a [4Fe-4S]2+ cluster + 2 S-Adenosyl-L-methionine + 2 Reduced [2Fe-2S] ferredoxin + 8 H+ <=> Dihydrolipoylprotein + [Fe-S] cluster scaffold protein + 2 Hydrogen sulfide + 4 Fe2+ + 2 L-Methionine + 2 5'-Deoxyadenosine + 2 Oxidized [2Fe-2S] ferredoxin (R12424, EC 2.8.1.8). Catalysed by lipoyl synthase: lipA.

Glycine cleavage system (module M00621, complete in this genome):
1. Glycine + Lipoylprotein <=> [Protein]-S8-aminomethyldihydrolipoyllysine + CO2 (R03425, EC 1.4.4.2). Catalysed by glycine cleavage system P protein (glycine dehydrogenase): gcvP (DWG14_07122).
2. [Protein]-S8-aminomethyldihydrolipoyllysine + Tetrahydrofolate <=> Dihydrolipoylprotein + 5,10-Methylenetetrahydrofolate + Ammonia (R04125, EC 2.1.2.10). Catalysed by glycine cleavage system T protein (aminomethyltransferase): gcvT_1 (DWG14_00332), gcvT_2 (DWG14_02605).
3. Dihydrolipoylprotein <=> Lipoylprotein. Dihydrolipoylprotein + NAD+ <=> Lipoylprotein + NADH + H+ (R03815, EC 1.8.1.4). Catalysed by dihydrolipoyl dehydrogenase: pdhD.
4. From the substrate of step 2: Glycine + Tetrahydrofolate => Ammonia + 5,10-Methylenetetrahydrofolate. Glycine + Tetrahydrofolate + NAD+ <=> 5,10-Methylenetetrahydrofolate + Ammonia + CO2 + NADH + H+ (R01221, EC 1.4.1.27). Catalysed by glycine cleavage system P protein (glycine dehydrogenase): gcvP; dihydrolipoyl dehydrogenase: pdhD; glycine cleavage system T protein (aminomethyltransferase): gcvT_1, gcvT_2; glycine cleavage system H protein: gcvH (DWG14_02606).

Further reactions:
* Links Enzyme N6-(dihydrolipoyl)lysine + 2-Methylpropanoyl-CoA and [Dihydrolipoyllysine-residue (2-methylpropanoyl)transferase] S-(2-methylpropanoyl)dihydrolipoyllysine. 2-Methylpropanoyl-CoA + Enzyme N6-(dihydrolipoyl)lysine <=> CoA + [Dihydrolipoyllysine-residue (2-methylpropanoyl)transferase] S-(2-methylpropanoyl)dihydrolipoyllysine (R02662, EC 2.3.1.168). Catalysed by 2-oxoisovalerate dehydrogenase E2 component (dihydrolipoyl transacylase): pdhC_2 (DWG14_04188), bkdC (DWG14_04201).
* Links Enzyme N6-(dihydrolipoyl)lysine + (S)-2-Methylbutanoyl-CoA and [Dihydrolipoyllysine-residue (2-methylpropanoyl)transferase] S-(2-methylbutanoyl)dihydrolipoyllysine. (S)-2-Methylbutanoyl-CoA + Enzyme N6-(dihydrolipoyl)lysine <=> CoA + [Dihydrolipoyllysine-residue (2-methylpropanoyl)transferase] S-(2-methylbutanoyl)dihydrolipoyllysine (R03174, EC 2.3.1.168). Catalysed by 2-oxoisovalerate dehydrogenase E2 component (dihydrolipoyl transacylase): pdhC_2, bkdC.
* Links Enzyme N6-(dihydrolipoyl)lysine + 3-Methylbutanoyl-CoA and [Dihydrolipoyllysine-residue (2-methylpropanoyl)transferase] S-(3-methylbutanoyl)dihydrolipoyllysine. 3-Methylbutanoyl-CoA + Enzyme N6-(dihydrolipoyl)lysine <=> CoA + [Dihydrolipoyllysine-residue (2-methylpropanoyl)transferase] S-(3-methylbutanoyl)dihydrolipoyllysine (R04097, EC 2.3.1.168). Catalysed by 2-oxoisovalerate dehydrogenase E2 component (dihydrolipoyl transacylase): pdhC_2, bkdC.
* 2-Oxoglutarate + Thiamin diphosphate => 3-Carboxy-1-hydroxypropyl-ThPP. 2-Oxoglutarate + Thiamin diphosphate <=> 3-Carboxy-1-hydroxypropyl-ThPP + CO2 (R00621, EC 1.2.4.2). Catalysed by multifunctional 2-oxoglutarate metabolism enzyme: kgd (DWG14_02860).
* 3-Carboxy-1-hydroxypropyl-ThPP + Enzyme N6-(lipoyl)lysine <=> [Dihydrolipoyllysine-residue succinyltransferase] S-succinyldihydrolipoyllysine + Thiamin diphosphate (R03316, EC 1.2.4.2). Catalysed by multifunctional 2-oxoglutarate metabolism enzyme: kgd.
* Links Thiamin diphosphate + 3-Methyl-2-oxobutanoic acid and 2-Methyl-1-hydroxypropyl-ThPP. 3-Methyl-2-oxobutanoic acid + Thiamin diphosphate <=> 2-Methyl-1-hydroxypropyl-ThPP + CO2 (R07599, EC 1.2.4.4). Catalysed by 2-oxoisovalerate dehydrogenase E1 component subunit alpha: bkdA_1 (DWG14_04190), bkdA_2 (DWG14_04203); 2-oxoisovalerate dehydrogenase E1 component subunit beta: bkdB_1 (DWG14_04189), bkdB_2 (DWG14_04202).
* Links 2-Methyl-1-hydroxypropyl-ThPP + Enzyme N6-(lipoyl)lysine and Thiamin diphosphate + [Dihydrolipoyllysine-residue (2-methylpropanoyl)transferase] S-(2-methylpropanoyl)dihydrolipoyllysine. 2-Methyl-1-hydroxypropyl-ThPP + Enzyme N6-(lipoyl)lysine <=> [Dihydrolipoyllysine-residue (2-methylpropanoyl)transferase] S-(2-methylpropanoyl)dihydrolipoyllysine + Thiamin diphosphate (R07600, EC 1.2.4.4). Catalysed by 2-oxoisovalerate dehydrogenase E1 component subunit alpha: bkdA_1, bkdA_2; 2-oxoisovalerate dehydrogenase E1 component subunit beta: bkdB_1, bkdB_2.
* Links Thiamin diphosphate + 4-Methyl-2-oxopentanoate and 3-Methyl-1-hydroxybutyl-ThPP. 4-Methyl-2-oxopentanoate + Thiamin diphosphate <=> 3-Methyl-1-hydroxybutyl-ThPP + CO2 (R07601, EC 1.2.4.4). Catalysed by 2-oxoisovalerate dehydrogenase E1 component subunit alpha: bkdA_1, bkdA_2; 2-oxoisovalerate dehydrogenase E1 component subunit beta: bkdB_1, bkdB_2.
* Links 3-Methyl-1-hydroxybutyl-ThPP + Enzyme N6-(lipoyl)lysine and Thiamin diphosphate + [Dihydrolipoyllysine-residue (2-methylpropanoyl)transferase] S-(3-methylbutanoyl)dihydrolipoyllysine. 3-Methyl-1-hydroxybutyl-ThPP + Enzyme N6-(lipoyl)lysine <=> [Dihydrolipoyllysine-residue (2-methylpropanoyl)transferase] S-(3-methylbutanoyl)dihydrolipoyllysine + Thiamin diphosphate (R07602, EC 1.2.4.4). Catalysed by 2-oxoisovalerate dehydrogenase E1 component subunit alpha: bkdA_1, bkdA_2; 2-oxoisovalerate dehydrogenase E1 component subunit beta: bkdB_1, bkdB_2.
* Links Thiamin diphosphate + (S)-3-Methyl-2-oxopentanoic acid and 2-Methyl-1-hydroxybutyl-ThPP. (S)-3-Methyl-2-oxopentanoic acid + Thiamin diphosphate <=> 2-Methyl-1-hydroxybutyl-ThPP + CO2 (R07603, EC 1.2.4.4). Catalysed by 2-oxoisovalerate dehydrogenase E1 component subunit alpha: bkdA_1, bkdA_2; 2-oxoisovalerate dehydrogenase E1 component subunit beta: bkdB_1, bkdB_2.
* Links 2-Methyl-1-hydroxybutyl-ThPP + Enzyme N6-(lipoyl)lysine and Thiamin diphosphate + [Dihydrolipoyllysine-residue (2-methylpropanoyl)transferase] S-(2-methylbutanoyl)dihydrolipoyllysine. 2-Methyl-1-hydroxybutyl-ThPP + Enzyme N6-(lipoyl)lysine <=> [Dihydrolipoyllysine-residue (2-methylpropanoyl)transferase] S-(2-methylbutanoyl)dihydrolipoyllysine + Thiamin diphosphate (R07604, EC 1.2.4.4). Catalysed by 2-oxoisovalerate dehydrogenase E1 component subunit alpha: bkdA_1, bkdA_2; 2-oxoisovalerate dehydrogenase E1 component subunit beta: bkdB_1, bkdB_2.
* [Dihydrolipoyllysine-residue succinyltransferase] S-succinyldihydrolipoyllysine => Succinyl-CoA + Enzyme N6-(dihydrolipoyl)lysine. Succinyl-CoA + Enzyme N6-(dihydrolipoyl)lysine <=> CoA + [Dihydrolipoyllysine-residue succinyltransferase] S-succinyldihydrolipoyllysine (R02570, EC 2.3.1.61). Catalysed by multifunctional 2-oxoglutarate metabolism enzyme: kgd.

Modules complete in this genome:
* Glycine cleavage system (M00621)
* Pyruvate oxidation, pyruvate => acetyl-CoA (M00307)
* Lipoic acid biosynthesis, plants and bacteria, octanoyl-ACP => dihydrolipoyl-E2/H (M00881)
